Pathway: Oxidative phosphorylation - Microlunatus phosphovorus
KEGG pathway mph00190
Organism: Microlunatus phosphovorus (Prokaryotes > Bacteria > Actinomycetota > Microlunatus)
Derived from the reference map by orthology, which does not show that the pathway is active here.
Class: Metabolism > Energy metabolism

## Reactions
Succinate + Quinone => Fumarate + Hydroquinone. Quinone + Succinate <=> Hydroquinone + Fumarate (R02164, EC 1.3.5.1). Catalysed by succinate dehydrogenase flavoprotein subunit: sdhA (MLP_16560); succinate dehydrogenase iron-sulfur subunit: sdhB (MLP_16570); succinate dehydrogenase cytochrome b subunit: sdhC (MLP_16550).
Ubiquinone + NADH + H+ => Ubiquinol + NAD+. Ubiquinone + NADH + H+ + 4 H+ <=> Ubiquinol + NAD+ + 4 H+ (R11945, EC 7.1.1.2). Catalysed by NADH-quinone oxidoreductase subunit A: nuoA (MLP_07980); NADH-quinone oxidoreductase subunit B: nuoB (MLP_07990); NADH-quinone oxidoreductase subunit C: nuoC (MLP_08000); NADH-quinone oxidoreductase subunit D: nuoD (MLP_08010); NADH-quinone oxidoreductase subunit E: nuoE (MLP_08020); NADH-quinone oxidoreductase subunit F: nuoF (MLP_08030); NADH-quinone oxidoreductase subunit G: nuoG (MLP_08040); NADH-quinone oxidoreductase subunit H: nuoH (MLP_08050); NADH-quinone oxidoreductase subunit I: nuoI (MLP_08060); NADH-quinone oxidoreductase subunit J: nuoJ (MLP_08070); NADH-quinone oxidoreductase subunit K: nuoK (MLP_08080); NADH-quinone oxidoreductase subunit L: nuoL (MLP_08090); NADH-quinone oxidoreductase subunit M: nuoM (MLP_08100); NADH-quinone oxidoreductase subunit N: nuoN (MLP_08110).

## Other genes on the map
ppk2 (MLP_05750): polyphosphate kinase 2 [K22468; EC 2.7.4.34]
MLP_06950: NADH dehydrogenase [K03885; EC 1.6.5.9]
ctaB (MLP_14280): protoheme IX farnesyltransferase [K02257; EC 2.5.1.141]
MLP_14430: putative cytochrome oxidase assembly protein [K02259; EC 1.17.99.9]
cydB (MLP_24660): cytochrome bd-I oxidase subunit II [K00426; EC 7.1.1.7]
cydA (MLP_24670): cytochrome bd-I oxidase subunit I [K00425; EC 7.1.1.7]
atpC (MLP_30130): ATP synthase subunit epsilon [K02114]
atpD (MLP_30140): ATP synthase subunit beta [K02112; EC 7.1.2.2, 7.2.2.1]
atpG (MLP_30150): ATP synthase subunit gamma [K02115]
atpA (MLP_30160): ATP synthase subunit alpha [K02111; EC 7.1.2.2, 7.2.2.1]
atpH (MLP_30170): ATP synthase subunit delta [K02113]
atpF (MLP_30180): ATP synthase subunit B [K02109]
atpE (MLP_30190): ATP synthase subunit C [K02110]
atpB (MLP_30200): ATP synthase subunit A [K02108]
MLP_37550: hypothetical protein [K01507; EC 3.6.1.1]
ctaE (MLP_41850): cytochrome c oxidase subunit III [K02276; EC 7.1.1.9]
qcrC (MLP_41860): menaquinol-cytochrome c reductase [K03889; EC 7.1.1.8]
qcrA (MLP_41870): menaquinol-cytochrome c reductase iron-sulfur subunit [K03890; EC 7.1.1.8]
qcrB (MLP_41880): menaquinol-cytochrome c reductase cytochrome b subunit [K03891; EC 7.1.1.8]
ctaF (MLP_42020): cytochrome c oxidase subunit IV [K27109; EC 7.1.1.9]
ctaD (MLP_42030): cytochrome c oxidase subunit I [K02274; EC 7.1.1.9]
ctaC (MLP_42040): cytochrome c oxidase subunit II [K02275; EC 7.1.1.9]
ppk (MLP_47700): polyphosphate kinase [K00937; EC 2.7.4.1]
ppa (MLP_48530): inorganic pyrophosphatase [K01507; EC 3.6.1.1]
ppk2 (MLP_50300): polyphosphate kinase 2 [K22468; EC 2.7.4.34]

## Compounds on the reference map, across all species
H2O; ATP; NAD+; NADH; Oxygen; ADP; Orthophosphate; Diphosphate; Succinate; H+; Fumarate; Triphosphate

## Modules complete in this genome
NADH:quinone oxidoreductase, prokaryotes (M00144)
Cytochrome bc1 complex respiratory unit (M00151)
Cytochrome c oxidase, prokaryotes (M00155)
F-type ATPase, prokaryotes and chloroplasts (M00157)
